EMBL GEMs Thermovenabulum gondwanense R270: Central Metabolism
Organism: Thermovenabulum gondwanense R270
4 reactions and 12 genes.
The model file names no subsystems; reactions are grouped by the subsystem or pathway that their identifiers have in BiGG, VMH, KEGG or MetaCyc, so a group may be only a fragment of its pathway.

reaction | equation | compartment | EC | gene rule | PMID
Isobutyryl-CoA mutase | Butanoyl-CoA <=> Isobutyryl-CoA | cytosol | 5.4.99.13 | WP_068747670.1 and WP_083947304.1 | -
2-ketoglutarate ferredoxin oxidoreductase | 2-Oxoglutarate + CoA + Ferredoxin (oxidized form 4:2) => CO2 + H+ + Succinyl-CoA + Ferredoxin (reduced form 4:2) | cytosol | - | WP_068748495.1 and WP_068748496.1 and WP_068748497.1 and WP_068748498.1 | -
3-oxoacid CoA-transferase (Succinyl-CoA: acetoacetate) | Acetoacetate + Succinyl-CoA => Acetoacetyl-CoA + Succinate | cytosol | 2.8.3.5 | WP_068748740.1 or WP_068749172.1 or (WP_068747324.1 and WP_068747325.1) or (WP_068747324.1 and WP_068749172.1) or (WP_068749172.1 and WP_083947282.1) | -
Pyruvate,phosphate dikinase. | ATP + Phosphate + Pyruvate => AMP + H+ + Phosphoenolpyruvate + Diphosphate | cytosol | 2.7.9.1 | WP_083947270.1 | -

Genes: WP_068747670.1, WP_083947304.1, WP_068748740.1, WP_068749172.1, WP_068747324.1, WP_068747325.1, WP_083947282.1, WP_068748495.1, WP_068748496.1, WP_068748497.1, WP_068748498.1, WP_083947270.1